Transcriptional Regulation by MECP2

Organism: Bos taurus
Source: Reactome R-BTA-8986944; GO: epigenetic regulation of gene expression (GO:0040029)

Inferred computationally, by protein orthology, from the curated human pathway; names of forms and residue numbers follow that pathway's proteins.

Evidence (PubMed): 24094325, 15034579, 26605526, 25297674, 18511691, 20385708, 15069197, 24699272, 22679399, 22231481, 22262897, 17289941, 24238559, 17278130, 24594659, 24916645, 19132145, 26942018, 20392956, 24150225, 19628041, 26214522, 16080119, 19208815, 23259945, 12473678, 25420914, 16940996, 17108082, 24636259, 19225110, 9620804, 25870282, 15034150, 26733807, 24352790, 21716289, 23770565, 20673872, 21068835, 23597512, 21212100, 14527417, 19602036, 18989361, 21829232, 22213695, 23770587, 26344767, 15351775, 23325215, 16002417, 23260135, 19843474, 23027959, 15696166, 21425435, 24555100, 23493374, 25424712, 25579386

Parent pathway: Generic Transcription Pathway
Contains the pathways:
- Regulation of MECP2 expression and activity

Genes (sub-pathways included) (6): HDAC1, HDAC2, HIPK2, LBR, MECP2, SIN3A